Type VI secretion system in Desulfobacter BMAN-1

Genome GCA_028768525.1 (Thermodesulfobacteriota); 14 of 25 orthologous groups present.

- TssA, Type VI secretion system cap component TssA/VasJ/EvfE, contains ImpA_N domain (COG3515): HUN04_25385 (WDP92873.1, 460 aa)
- TssB, Type VI secretion system sheath component TssB/VipA/Hcp2 (COG3516): HUN04_25390 (WDP92874.1, 169 aa)
- TssC, Type VI secretion system sheath component TssC/VipB (COG3517): HUN04_25395 (WDP92875.1, 498 aa)
- TssD, Type VI secretion system tube protein TssD/Hcp (COG3157): HUN04_25455 (WDP92887.1, 163 aa)
- TssE, Type VI secretion system baseplate component TssE (COG3518): HUN04_25400 (WDP92876.1, 157 aa)
- TssF, Type VI secretion system baseplate component TssF/VasA (COG3519): HUN04_25405 (WDP92877.1, 600 aa)
- TssG, Type VI secretion system baseplate component TssG (COG3520): HUN04_25410 (WDP92878.1, 351 aa)
- TssI, Type VI secretion system spike component VgrG/TssI (COG3501): HUN04_16550 (WDP91217.1, 257 aa), HUN04_25450 (WDP92886.1, 686 aa)
- TssJ, Type VI secretion system outer membrane lipoprotein TssJ/VasD/EvfM/SciN (COG3521): HUN04_25360 (WDP92868.1, 176 aa)
- TssK, Type VI secretion system baseplate component TssK/ImpJ/VasE (COG3522): HUN04_25365 (WDP92869.1, 461 aa)
- TssL, Type VI secretion system membrane component TssL/VasF/DotU (COG3455): HUN04_25370 (WDP92870.1, 224 aa)
- TssM, Type VI secretion system membrane component TssM/ImcF/VasK (COG3523): HUN04_25375 (WDP92871.1, 1156 aa)
- Fha1, Type VI secretion system component, contains N-terminal FHA domain (COG3456): HUN04_25355 (WDP92867.1, 245 aa)
- TagF, Type VI secretion system regulator TagF/ImpM/SciT (COG3913): HUN04_25380 (WDP92872.1, 242 aa)
Not found in this genome: TssN (COG6047), TssO (COG6048), PAAR (COG4104), TagJ (COG4455), TagO (COG6040), Tai4 (COG6045), Tsi6 (COG6042), Tsi6 (COG6043), TsiV (COG6046), Tae4 (COG6044), VasL (COG6041)
